Organism: Homo sapiens

Components:
- AZIN1 (Antizyme inhibitor 1, UniProt O14977)
- OAZ2 (Ornithine decarboxylase antizyme 2, UniProt O95190)
- OAZ1 (Ornithine decarboxylase antizyme 1, UniProt P54368)
- FOXA1 (Hepatocyte nuclear factor 3-alpha, UniProt P55317)
- AZIN2 (Antizyme inhibitor 2, UniProt Q96A70)

hu.MAP: huMAP3_09708.1
Evidence: machine learning method evidence used in automatic assertion (ECO:0008004)

Complex: Predicted complex AZIN1-AZIN2-FOXA1-OAZ1 and others
Complex Portal accession: CPX-14143